Organism: Populus trichocarpa
Source: MapMan bin assignment (PLAZA 5.0)

Genes assigned to this bin (1):
- LOC7474525 (deoxyuridine 5'-triphosphate nucleotidohydrolase)

MapMan bin: Nucleotide metabolism > deoxynucleotides > catabolism > deoxyuridine triphosphatase (DUT)
Identifier: 6.3.3.2
Parent bin: Nucleotide metabolism > deoxynucleotides > catabolism
